Organism: Planotetraspora mira. Proteins placed by automatic annotation (unreviewed entries).

Sub-pathway: menaquinol from 1,4-dihydroxy-2-naphthoate
Step 1 of 2: 1,4-dihydroxy-2-naphthoate polyprenyltransferase (EC 2.5.1.74). Genes: menA (Pmi06nite_67270, A0A8J3U5X8)
  an all-trans-polyprenyl diphosphate + 1,4-dihydroxy-2-naphthoate + H(+) = a 2-demethylmenaquinol + CO2 + diphosphate [RHEA:26478]
Step 2 of 2: demethylmenaquinone methyltransferase (EC 2.1.1.163). Genes: menG (Pmi06nite_41380, A0A8J3X7U7)
  a 2-demethylmenaquinol + S-adenosyl-L-methionine = a menaquinol + S-adenosyl-L-homocysteine + H(+) [RHEA:42640]

Not placed at a step:
Member: 2-succinyl-5-enolpyruvyl-6-hydroxy-3-cyclohexene-1-carboxylic-acid synthase (EC 2.2.1.9). Genes: menD (Pmi06nite_48860, A0A8J3X927)
  isochorismate + 2-oxoglutarate + H(+) = 5-enolpyruvoyl-6-hydroxy-2-succinyl-cyclohex-3-ene-1-carboxylate + CO2 [RHEA:25593]
Member: 1,4-dihydroxy-2-naphthoyl-CoA synthase (EC 4.1.3.36). Genes: menB (Pmi06nite_48850, A0A8J3XCG3)
  2-succinylbenzoyl-CoA + H(+) = 1,4-dihydroxy-2-naphthoyl-CoA + H2O [RHEA:26562]
Other members. Genes: menC_2 (Pmi06nite_09390, A0A8J3TKN6), menC_3 (Pmi06nite_73430, A0A8J3TXQ3)

Pathway: menaquinone biosynthesis (quinol/quinone metabolism) in Planotetraspora mira.
